PpGpp biosynthesis in Atopobium minutum 10063974

Class: Purine metabolism. Proteins placed by automatic annotation (unreviewed entries).

Sub-pathway: ppGpp from GTP
Step 1 of 2: GTP diphosphokinase (EC 2.7.6.5). Genes: HMPREF1091_01224 (N2BUR4)
  GTP + ATP = guanosine 3'-diphosphate 5'-triphosphate + AMP [RHEA:22088]
